L-glutamine biosynthesis I

Organism: Physcomitrella patens
Source: MossCyc enzyme list, placed on PMN pathways by enzyme name (computationally predicted pathway/genome database)

Identifier: GLNSYN-PWY
Synonyms: L-glutamine - L-glutamate pathway
Pathway class: Ammonia Assimilation; L-glutamine Biosynthesis
Part of: ammonia assimilation cycle I
Linked pathways: L-glutamate -> L-glutamate Biosynthesis
Evidence in the reference record: experimental

Summary (from the reference record of this pathway):
In addition to be a building block for protein synthesis, glutamine, along with glutamate, asparagine, and aspartate are used to transport nitrogen through out the plant, and they represent 70% total free amino acids in Arabidopsis. Nitrogen is first assimilated from the soil into glutamine and glutamate via glutamine synthetase and glutamate synthase, and later into aspartate and asparagine via aspartate aminotransferase and asparagine synthetase. Plants have two types of glutamine synthetase isoenzymes: one located in the cytosol (GS1) and the other in the chloroplast (GS2). The Arabidopsis GS1 is encoded by a small family of five genes, whereas GS2 is encoded by a single gene. GS1 is the major form of glutamine synthetase detected in the root. In leaves, both GS1 and GS2 are abundant. GS1 is induced by sucrose. GS2 is induced by light (indeed phytochrome) and sucrose. The sucrose-inductions of GS1 and GS2 are at both mRNA and enzyme activity levels. In contrast, amino acids (aspartate, asparagine, glutamate and glutamine) were shown to have an antagonistic effect on the sucrose-induction of GS1 and GS2. Thus, the metabolic regulation of GS1 and GS2 in plant is controlled by the relative ratio of carbon versus nitrogen[PMID 10482686].

Reaction steps:
1. ammonium + L-glutamate + ATP => H+ + L-glutamine + ADP + phosphate (EC 6.3.1.2; GLUTAMINESYN-RXN)
   enzyme: glutamine synthetase, encoded by Pp3c20_22420, Pp3c21_9940, Pp3c20_15070, Pp3c21_8940, Pp3c20_2470, Pp3c21_8810, Pp3c20_22820, Pp3c14_19260, Pp3c18_10760, Pp3c18_10780, Pp3c22_1270, Pp3c1_32960

Genes (12): Pp3c20_22420, Pp3c21_9940, Pp3c20_15070, Pp3c21_8940, Pp3c20_2470, Pp3c21_8810, Pp3c20_22820, Pp3c14_19260, Pp3c18_10760, Pp3c18_10780, Pp3c22_1270, Pp3c1_32960
